2759694.3 (emmamglass/bacterialvaginosis_interactions): Chloroalkane and chloroalkene degradation
Organism: Gardnerella massiliensis
3 reactions and 3 genes.
The model file names no subsystems; reactions are grouped by the subsystem or pathway that their identifiers have in BiGG, VMH, KEGG or MetaCyc, so a group may be only a fragment of its pathway.
Gene identifiers with a prefix, such as tjr:TherJR_0688, appear to be sequence matches in KEGG and can belong to other species.

- Ethyne + H2O + ATP + H+ + Reducedferredoxin <-> Ethylene + ADP + Phosphate + Oxidizedferredoxin in the cytosol. Reduced Ferredoxin:Acetylene Oxidoreductase (Atp-Hydrolysing) (EC 1.18.6.1), encoded by tjr:TherJR_0688 or mdv:C5Q96_04625.
- cis-3-Chloro-2-propene-1-ol + NAD <-> cis-3-Chloroallyl aldehyde + NADH + H+ in the cytosol. cis-3-Chloro-2-propene-1-ol:NAD+ oxidoreductase (EC 1.1.1.1), encoded by gva:HMPREF0424_0254.
- H+ + 3-Oxopropanoate <-> CO2 + Acetaldehyde in the cytosol. rxn04782 (EC 4.1.1.-), no gene assigned.

Genes: tjr:TherJR_0688, mdv:C5Q96_04625, gva:HMPREF0424_0254